Pathway: ABC transporters - Nitrosococcus watsonii
KEGG pathway nwa02010
Organism: Nitrosococcus watsonii (Prokaryotes > Bacteria > other Gammaproteobacteria > Nitrosococcus)
The steps and any description are KEGG's general ones. This genome's genes are matched to them by orthology.
Class: Environmental Information Processing > Membrane transport

The ATP-binding cassette (ABC) transporters form one of the largest known protein families, and are widespread in bacteria, archaea, and eukaryotes. They couple ATP hydrolysis to active transport of a wide variety of substrates such as ions, sugars, lipids, sterols, peptides, proteins, and drugs. The structure of a prokaryotic ABC transporter usually consists of three components; typically two integral membrane proteins each having six transmembrane segments, two peripheral proteins that bind and hydrolyze ATP, and a periplasmic (or lipoprotein) substrate-binding protein. Many of the genes for the three components form operons as in fact observed in many bacterial and archaeal genomes. On the other hand, in a typical eukaryotic ABC transporter, the membrane spanning protein and the ATP-binding protein are fused, forming a multi-domain protein with the membrane-spanning domain (MSD) and the nucleotide-binding domain (NBD).

Interactions and regulation (reference wiring, genes placed by orthology):
- Key: -> activation, -| inhibition, => induced expression, =| repressed expression, --- binding, -+- dissociation, ..> indirect effect, -/- lost interaction, ... state change.
- Orthophosphate is linked to the complex of Nwat_0729 [pstB] + Nwat_0728 [pstA] + Nwat_0727 [pstC] + Nwat_0726 [pstS] (relation type not given)
- Lipopolysaccharide is linked to the complex of Nwat_0905 [wzt]/Nwat_1116 [wzt] + Nwat_0904 [wzm]/Nwat_1115 [wzm] (relation type not given)
- Lipoprotein is linked to the complex of Nwat_0446 [lolD] + Nwat_0447 [lolC_E_F] (relation type not given)
- Lipopolysaccharide is linked to the complex of Nwat_0296 [lptB] + Nwat_1710 [lptG] + Nwat_1711 [lptF] (relation type not given)
- Heme is linked to the complex of Nwat_0816 [ccmA] + Nwat_0815 [ccmB] + Nwat_0814 [ccmC] (relation type not given)
- Maltose/Maltodextrin is linked to Nwat_0380 [msmX] (relation type not given)
- Betaine/Choline/L-Proline is linked to the complex of Nwat_2548 [opuA] + Nwat_2547 [opuC] (relation type not given)
- Galactose oligosaccharide/Cyclomaltodextrin/Maltodextrin is linked to Nwat_0380 [msmX] (relation type not given)
- Melibiose/Raffinose/Isomaltotriose is linked to Nwat_0380 [msmX] (relation type not given)
- Mannitol/D-Sorbitol is linked to Nwat_0380 [msmX] (relation type not given)
- Sucrose/Maltose/alpha,alpha-Trehalose is linked to Nwat_0380 [msmX] (relation type not given)
- alpha,alpha-Trehalose/Maltose is linked to the complex of Nwat_0381 [thuG] + Nwat_0382 [thuF] + Nwat_0383 [thuE] (relation type not given)
- Cellobiose is linked to Nwat_0380 [msmX] (relation type not given)
- alpha-1,5-L-Arabinobiose/alpha-1,5-L-Arabinotriose/alpha-1,5-L-Arabinotetraose is linked to Nwat_0380 [msmX] (relation type not given)
- Chitobiose is linked to Nwat_0380 [msmX] (relation type not given)
- Phospholipid is linked to the complex of Nwat_0302 [mlaF]/Nwat_1605 [mlaF] + Nwat_0303 [mlaE]/Nwat_1606 [mlaE] + Nwat_0306 [mlaC]/Nwat_0992 [mlaC]/Nwat_1370 [mlaC] + Nwat_0304 [mlaD]/Nwat_1604 [mlaD] + Nwat_0305 [mlaB] (relation type not given)
- D-Glucose/D-Mannose is linked to Nwat_0380 [msmX] (relation type not given)
- Zinc cation is linked to the complex of Nwat_0715 [znuC] + Nwat_0716 [znuB] + Nwat_0714 [znuA] (relation type not given)

Genes:
- Nwat_2547: Substrate-binding region of ABC-type glycine betaine transport system [K05845, K05846]
- Nwat_2548: ABC transporter related protein [K05847; EC 7.6.2.9]
- Nwat_0380: ABC transporter related protein [K10112; EC 7.5.2.-]
- Nwat_0383: extracellular solute-binding protein family 1 [K10236]
- Nwat_0382: binding-protein-dependent transport systems inner membrane component [K10237]
- Nwat_0381: binding-protein-dependent transport systems inner membrane component [K10238]
- Nwat_0306: toluene tolerance family protein [K07323]
- Nwat_0992: toluene tolerance family protein [K07323]
- Nwat_1370: hopanoid biosynthesis associated membrane protein HpnM [K07323]
- Nwat_0304: Mammalian cell entry related domain protein [K02067]
- Nwat_1604: Mammalian cell entry related domain protein [K02067]
- Nwat_0303: protein of unknown function DUF140 [K02066]
- Nwat_1606: protein of unknown function DUF140 [K02066]
- Nwat_0305: anti-sigma-factor antagonist [K07122]
- Nwat_0302: ABC transporter related protein [K02065]
- Nwat_1605: ABC transporter related protein [K02065]
- Nwat_0726: phosphate binding protein [K02040]
- Nwat_0727: binding-protein-dependent transport systems inner membrane component [K02037]
- Nwat_0728: phosphate ABC transporter, inner membrane subunit PstA [K02038]
- Nwat_0729: phosphate ABC transporter, ATPase subunit [K02036; EC 7.3.2.1]
- Nwat_0714: periplasmic solute binding protein [K09815]
- Nwat_0716: ABC-3 protein [K09816]
- Nwat_0715: ABC transporter related protein [K09817; EC 7.2.2.20]
- Nwat_0904: ABC-2 type transporter [K09690]
- Nwat_1115: ABC-2 type transporter [K09690]
- Nwat_0905: ABC transporter related protein [K09691; EC 7.5.2.14]
- Nwat_1116: ABC transporter related protein [K09691; EC 7.5.2.14]
- Nwat_0447: lipoprotein releasing system, transmembrane protein, LolC/E family [K09808]
- Nwat_0446: lipoprotein releasing system, ATP-binding protein [K09810; EC 7.6.2.-]
- Nwat_0813: heme exporter protein CcmD [K02196]
- Nwat_0814: heme exporter protein CcmC [K02195]
- Nwat_0815: heme exporter protein CcmB [K02194]
- Nwat_0816: heme exporter protein CcmA [K02193; EC 7.6.2.5]
- Nwat_1711: permease YjgP/YjgQ family protein [K07091]
- Nwat_1710: permease YjgP/YjgQ family protein [K11720]
- Nwat_0296: ABC transporter related protein [K06861; EC 7.5.2.5]
- Nwat_0441: lipid A ABC exporter, fused ATPase and inner membrane subunits MsbA [K11085; EC 7.5.2.6]
- Nwat_1295: type I secretion system ATPase [K12536]

Compounds on the reference map, across all species:
Orthophosphate; L-Glutamate; D-Glucose; Heme; Manganese; Glycine; Zinc cation; L-Alanine; L-Lysine; L-Aspartate; Glutathione; Sulfate; L-Arginine; L-Glutamine; L-Serine; Copper; L-Ornithine; L-Phenylalanine; Urea; Nitrite; Sucrose; sn-Glycerol 3-phosphate; D-Fructose; Oligopeptide; Dipeptide; Choline; Glycerol; Biotin; D-Ribose; L-Leucine; Putrescine; L-Histidine; myo-Inositol; N-Acetyl-D-glucosamine; L-Proline; L-Amino acid; D-Mannose; Cobalt ion; D-Xylose; L-Valine; Cellobiose; L-Threonine; Maltose; Adenosine; Lactose; Nitrate; Taurine; Riboflavin; L-Arabinose; HCO3-; Nickel; Inosine; Uridine; Spermidine; Thiosulfate; Deoxyguanosine; D-Galacturonate; Lipopolysaccharide; Thiamine; Xylitol; Guanosine; Mannitol; L-Isoleucine; 5-Aminolevulinate; Pectate; Cytidine; Carnitine; L-Cystine; Raffinose; Erythritol; Deoxyuridine; Deoxyadenosine; Betaine; D-Sorbitol; D-Methionine; Phospholipid; Deoxycytidine; Choline sulfate; Cyclomaltodextrin; alpha,alpha-Trehalose; Orthophosphoric monoester; Hydroxyproline; Inositol 1-phosphate; 4-Trimethylammoniobutanoate; 4-Amino-5-hydroxymethyl-2-methylpyrimidine; Sodium cation; Cyanate; D-Allose; Phthalate; Xylobiose; Bacitracin; Chitobiose; Nopaline; D-Rhamnose; Xanthosine; Lipoprotein; Maltotriose; Maltodextrin; Oleandomycin; Isomaltotriose; Digalacturonate; 2-Aminoethylphosphonate; Galactose oligosaccharide; Methyl beta-D-galactoside; (E)-4-(Trimethylammonio)but-2-enoate; Octopine; Ciprofloxacin; Melibiose; Deoxyinosine; Vitamin B12; Fe(III)hydroxamate; Fe(III)dicitrate; Fe-enterobactin; Molybdate; Norfloxacin; Capsular polysaccharide; Lipo-oligosaccharide; Teichoic acid; Hemine; Sparfloxacin; Moxifloxacin; Polymyxin B; Colistin sulfate; Fe2+; Fe3+; Alkanesulfonate; Coelichelin; AI-2; Mannopine; Nickel(2+); N-Formyl-4-amino-5-aminomethyl-2-methylpyrimidine; alpha-1,5-L-Arabinobiose; alpha-1,5-L-Arabinotriose; alpha-1,5-L-Arabinotetraose; Aldotetraouronic acid; Tungstate; D-Galactofuranose; S-Methyl-L-cysteine; Maltotetraose
